L-lysine biosynthesis via DAP pathway in Vescimonas coprocola

Class: Amino-acid biosynthesis. Proteins placed by automatic annotation (unreviewed entries).

Sub-pathway: (S)-tetrahydrodipicolinate from L-aspartate
Step 1 of 4: aspartate kinase (EC 2.7.2.4). Genes: lysC (MM50RIKEN_10050, A0A810Q4R6)
  L-aspartate + ATP = 4-phospho-L-aspartate + ADP [RHEA:23776]
Step 2 of 4: aspartate-semialdehyde dehydrogenase (EC 1.2.1.11). Genes: asd (MM50RIKEN_10060, A0A810Q9I6)
  L-aspartate 4-semialdehyde + phosphate + NADP(+) = 4-phospho-L-aspartate + NADPH + H(+) [RHEA:24284]
